Corynebacterium-Pseudopelargi (paromita98/RECONSTRUCTION-OF-GENOME-SCALE-METABOLIC-MODEL): trehalose biosynthesis III
Organism: Corynebacterium pseudopelargi
6 reactions.

1. Trehalose-6-phosphate phosphohydrolase (rxn02004_c0), EC 3.1.3.12
   H2O + Trehalose 6-phosphate -> Phosphate + TRHL  (cytosol)

2. 6-O-mycolyl-trehalose-6-phosphatase (rxn26560_c0), EC 3.1.3.12
   H2O + 6-O-mycolyl-trehalose-6-phosphate-c0 -> Phosphate + alpha,alpha'-Trehalose 6-mycolate  (cytosol)

3. 6-O-cis-methoxy-mycolyl-trehalose-6-phosphatase (rxn26561_c0), EC 3.1.3.12
   H2O + 6-O-cis-methoxy-mycolyl-trehalose 6-phosphate -> Phosphate + trehalose-cis-methoxy-mono-mycolate  (cytosol)

4. 6-O-trans-methoxy-mycolyl-trehalose-6-phosphatase (rxn26562_c0), EC 3.1.3.12
   H2O + 6-O-trans-methoxy-mycolyl-trehalose 6-phosphate -> Phosphate + trehalose-trans-methoxy-mono-mycolate  (cytosol)

5. 6-O-cis-keto-mycolyl-trehalose-6-phosphatase (rxn26563_c0), EC 3.1.3.12
   H2O + 6-O-cis-keto-mycolyl-trehalose 6-phosphate -> Phosphate + trehalose-cis-keto-mono-mycolate  (cytosol)

6. 6-O-trans-keto-mycolyl-trehalose-6-phosphatase (rxn26564_c0), EC 3.1.3.12
   H2O + 6-O-trans-keto-mycolyl-trehalose 6-phosphate -> Phosphate + trehalose-trans-keto-mono-mycolate  (cytosol)